Selenocysteinyl-tRNA(Sec) biosynthesis in Anaerolinea thermophila UNI-1

Class: Aminoacyl-tRNA biosynthesis. Proteins placed by automatic annotation (unreviewed entries).

Sub-pathway: L-seryl-tRNA(Sec) from L-serine and tRNA(Sec)
Step 1 of 1: serine--tRNA ligase (EC 6.1.1.11). Genes: serS (ANT_23610, E8MYQ1)
  tRNA(Ser) + L-serine + ATP = L-seryl-tRNA(Ser) + AMP + diphosphate + H(+) [RHEA:12292]
  tRNA(Sec) + L-serine + ATP = L-seryl-tRNA(Sec) + AMP + diphosphate + H(+) [RHEA:42580]

Sub-pathway: selenocysteinyl-tRNA(Sec) from L-seryl-tRNA(Sec) (bacterial route)
Step 1 of 1: L-seryl-tRNA(Sec) selenium transferase (EC 2.9.1.1). Genes: selA (ANT_11990, E8N469)
  L-seryl-tRNA(Sec) + selenophosphate + H(+) = L-selenocysteinyl-tRNA(Sec) + phosphate [RHEA:22728]
